Riboflavin biosynthesis in Leptospira gomenensis

Class: Cofactor biosynthesis. Proteins placed by automatic annotation (unreviewed entries).

Sub-pathway: 2-hydroxy-3-oxobutyl phosphate from D-ribulose 5-phosphate
Step 1 of 1: 3,4-dihydroxy-2-butanone-4-phosphate synthase (EC 4.1.99.12); GTP cyclohydrolase II (EC 3.5.4.25). Genes: ribBA (EHQ17_15120, A0A5F1Z0E7)
  D-ribulose 5-phosphate = (2S)-2-hydroxy-3-oxobutyl phosphate + formate + H(+) [RHEA:18457]
  GTP + 4 H2O = 2,5-diamino-6-hydroxy-4-(5-phosphoribosylamino)-pyrimidine + formate + 2 phosphate + 3 H(+) [RHEA:23704]

Sub-pathway: riboflavin from 2-hydroxy-3-oxobutyl phosphate and 5-amino-6-(D-ribitylamino)uracil
Step 1 of 2: 6,7-dimethyl-8-ribityllumazine synthase (EC 2.5.1.78). Genes: ribH (EHQ17_15970, A0A5F1Y791)
  (2S)-2-hydroxy-3-oxobutyl phosphate + 5-amino-6-(D-ribitylamino)uracil = 6,7-dimethyl-8-(1-D-ribityl)lumazine + phosphate + 2 H2O + H(+) [RHEA:26152]
